Organism: Miscanthus sinensis
Source: MsinensisCyc enzyme list, placed on PMN pathways by enzyme name (computationally predicted pathway/genome database)

Steps:
1. H2O + L-arginine => urea + L-ornithine (EC 3.5.3.1)
   enzyme: arginase, encoded by Misin11G003600, Misin12G005200
2. L-ornithine + H+ => putrescine + CO2 (EC 4.1.1.17)
   enzyme: ornithine decarboxylase, encoded by Misin04G265400, Misin04G284900, Misin04G265300, Misin04G266700, Misin03G230100, Misin03G231000, Misin10G133400, Misin09G155600, MisinT321500

Genes (11): Misin11G003600, Misin12G005200, Misin04G265400, Misin04G284900, Misin04G265300, Misin04G266700, Misin03G230100, Misin03G231000, Misin10G133400, Misin09G155600, MisinT321500

This is the pathway putrescine biosynthesis III

Identifier: PWY-46
Synonyms: ODC pathway
Pathway class: Putrescine Biosynthesis
Part of: superpathway of polyamine biosynthesis II
Linked pathways: putrescine -> spermidine biosynthesis I
Evidence in the reference record: experimental

Summary (from the reference record of this pathway):
General Backround The polyamines (the most common of which are putrescine, spermidine, and spermine) are a group of positively charged organic polycations that are involved in many biological processes, including binding to nucleic acids, stabilizing membranes, and stimulating several enzymes [PMID 3157043, 4873311, 1409623, 2185470]. While it is clear that polyamines are essential for normal cell growth, we still do not fully understand their specific molecular functions in vivo [PMID 3157043]. putrescine and spermidine are found in all life forms, and spermine is found mostly in eukaryotes. putrescine can be formed either directly from L-ornithine by ornithine decarboxylase (ODC) (see putrescine biosynthesis III) or indirectly from L-arginine by arginine decarboxylase (ADC) (see putrescine biosynthesis I and putrescine biosynthesis II). While the ODC pathway was considered the only mammalian pathway for polyamine biosynthesis, recently the presence of the ADC pathway in mammals has been demonstrated [PMID 11804860, 14738999]. In higher plants the presence of both pathways has been known for some time [PMID 11537482]. In bacteria, both pathways are common, and are often found side by side in the same organism [PMID 3157043]. About This Pathway In the ODC pathway putrescine is generated in a single reaction from L-ornithine by the enzyme ornithine decarboxylase. L-ornithine can be decarboxylated into putrescine for two purposes - either anabolically, for the generation of putrescine as a polyamine on its own, or as a precursor of spermidine, or catabolically, as a carbon and nitrogen source. Catabolic L-ornithine degradation is illustrated in the pathway superpathway of ornithine degradation. Enteric bacteria possess two forms of ornithine decarboxylase, a biosynthetic (or constitutive) form (for example, ornithine decarboxylase, biosynthetic), apparently present in all strains of Escherichia coli, and a biodegradative (or inducible) form (for example, ornithine decarboxylase, degradative), which is present in only some strains of Escherichia coli [PMID 3157043, 1939141]. Other organisms, such as Pseudomonas aeruginosa appear to have only a single ornithine decarboxylase, which is regulated in a complex manner to ensure proper expression for both polyamine biosynthesis and catabolism. Biosynthetic ornithine decarboxylase is inhibited by both putrescine and spermidine, and is activated by GTP and other nucleotides [PMID 4370496]. A synthetic compound, difluoromethylornithine, is a very potent mechanism-based (suicide) irreversible inhibitor of most ornithine decarboxylases, which has attracted much attention [PMID 6421528]. Interestingly, the Escherichia coli K-12 enzyme is completely immune to this inhibitor [PMID 6800359]. The formation of putrescine by the catalytic action of ornithine decarboxylase in Saccharomyces cerevisiae has been determined utilizing null mutants of the encoding gene (Δspe1) which are unable to grow but can be rescued by addition of polyamines to the growth medium [PMID 7929015, 7492339]. The regulation of the ornithine decarboxylase activity in yeast has been proposed to occur via an antizyme-like mechanism which controls the degradation of the enzyme [PMID 11535806].
